Pathway: Phosphonate and phosphinate metabolism - Halomonas profundus
KEGG pathway hpro00440
Organism: Halomonas profundus (Prokaryotes > Bacteria > other Gammaproteobacteria > Halomonas)
The steps and any description are KEGG's general ones. This genome's genes are matched to them by orthology.
Class: Metabolism > Metabolism of other amino acids

Natural products containing carbon-phosphorous bonds, so-called C-P compounds, are derivatives of phosphonate and phosphinate with substitution of alkyl group for hydrogen of phosphorus-hydrogen bonds. C-P compounds have been found in many organisms, but only protists and bacteria, mostly Actinobacteria, have biosynthetic capacity. A common reaction in the biosynthetic pathway is C-P bond forming reaction from phosphoenolpyruvate (PEP) to phosphonopyruvate (PnPy) catalyzed by PEP phosphomutase. 2-Aminoethylphosphonate (AEP) is the most abundant C-P compound in the natural world. AEP derivatives include phosphonoprotein, phosphonoglycan, and phosphonolipid. Other known C-P compounds are bioactive substances used in medicine (antibiotics) and agriculture (herbicide) such as fosfomycin, FR-33289, rhizocticin, and bialaphos.

Reactions
- Phosphonoacetaldehyde => Acetaldehyde. Phosphonoacetaldehyde + H2O <=> Acetaldehyde + Orthophosphate (R00747, EC 3.11.1.1). Catalysed by phosphonoacetaldehyde hydrolase: LMS44_20570.
- 2-Aminoethylphosphonate => Phosphonoacetaldehyde. 2-Aminoethylphosphonate + Pyruvate <=> Phosphonoacetaldehyde + L-Alanine (R04152, EC 2.6.1.37). Catalysed by 2-aminoethylphosphonate-pyruvate transaminase: LMS44_20575.
